Organism: Arabidopsis thaliana
Source: MapMan bin assignment (MapMan store resource 532)

Genes assigned to this bin (1):
- HCF106 (Bacterial sec-independent translocation protein mttA/Hcf106)

MapMan bin: Protein translocation > chloroplast > thylakoid membrane Tat translocation system > component cpTatB
Identifier: 23.1.6.2
Parent bin: Protein translocation > chloroplast > thylakoid membrane Tat translocation system
